Protein homeostasis > protein quality control
Salvia bowleyana, MapMan bin assignment (PLAZA 5.0)

Identifier: 19.1
Parent bin: Protein homeostasis
Child terms with annotated genes: Protein homeostasis > protein quality control > ER Quality Control (ERQC) machinery (15); Protein homeostasis > protein quality control > ribosome-associated chaperone activities (7); Protein homeostasis > protein quality control > mitochondrial Hsp70 chaperone system (4); Protein homeostasis > protein quality control > plastidial Hsp70 chaperone system (4); Protein homeostasis > protein quality control > cytosolic  Hsp70 chaperone system (15); Protein homeostasis > protein quality control > Hsp90 chaperone system (7); Protein homeostasis > protein quality control > Hsp60 chaperone system (12); Protein homeostasis > protein quality control > smallHsp holdase chaperone activities (28)

Protein homeostasis > protein quality control > ER Quality Control (ERQC) machinery (15):
- SalBow1G8219
- SalBow1G8754
- SalBow2G0521
- SalBow2G2992
- SalBow2G3261
- SalBow3G0663
- SalBow5G1413
- SalBow5G2506
- SalBow5G2678
- SalBow5G5390
- SalBow7G4529
- SalBow7G4621
- SalBow7G4756
- SalBow8G1933
- SalBow8G3442

Protein homeostasis > protein quality control > ribosome-associated chaperone activities (7):
- SalBow4G3187
- SalBow2G0571
- SalBow7G3022
- SalBow3G3373
- SalBow4G2890
- SalBow1G2134
- SalBow6G1489

Protein homeostasis > protein quality control > mitochondrial Hsp70 chaperone system (4):
SalBow2G0725, SalBow4G0839, SalBow6G2802, SalBow8G2899

Protein homeostasis > protein quality control > plastidial Hsp70 chaperone system (4):
SalBow6G4699, SalBow6G6452, SalBow6G6564, SalBow7G1477

Protein homeostasis > protein quality control > cytosolic  Hsp70 chaperone system (15):
- SalBow6G4056
- SalBow3G1691
- SalBow4G2897
- SalBow7G0755
- SalBow7G3454
- SalBow6G0646
- SalBow2G3043
- SalBow6G1283
- SalBow4G1344
- SalBow7G2469
- SalBow6G1654
- SalBow7G4789
- SalBow2G0202
- SalBow4G1002
- SalBow3G2103

Protein homeostasis > protein quality control > Hsp90 chaperone system (7):
SalBow2G0372, SalBow2G1297, SalBow2G1377, SalBow2G2742, SalBow4G2106, SalBow5G4410, SalBow8G4062

Protein homeostasis > protein quality control > Hsp60 chaperone system (12):
SalBow2G0241 SalBow2G3332 SalBow3G0279 SalBow5G2779 SalBow6G0429 SalBow6G2263 SalBow6G3567 SalBow7G3713 SalBow8G0408 SalBow8G0519 SalBow8G3362 SalBow8G3595

Protein homeostasis > protein quality control > smallHsp holdase chaperone activities (28):
- SalBow6G2725
- SalBow6G6464
- SalBow6G7156
- SalBow6G5327
- SalBow3G1470
- SalBow4G1517
- SalBow6G3555
- SalBow6G3256
- SalBow8G1712
- SalBow6G3123
- SalBow6G6191
- SalBow6G4642
- SalBow1G3649
- SalBow6G0572
- SalBow7G2464
- SalBow6G0380
- SalBow6G6877
- SalBow6G4618
- SalBow6G3442
- SalBow6G4686
- SalBow6G0293
- SalBow6G6794
- SalBow4G0803
- SalBow6G6133
- SalBow2G2546
- SalBow5G4394
- SalBow6G3653
- SalBow6G2026
